Tryptophan metabolism - Streptococcus sp. NPS 308
KEGG pathway strn00380
Organism: Streptococcus sp. NPS 308 (Prokaryotes > Bacteria > Bacilli > Streptococcus)
Genes are placed on KEGG's reference pathway by orthology. The organism may not use every step.
Class: Metabolism > Amino acid metabolism

Reactions:
* 2-Oxoadipate => Glutaryl-CoA. 2-Oxoadipate + CoA + NAD+ <=> Glutaryl-CoA + CO2 + NADH + H+ (R01933, EC 1.2.1.-). Catalysed by dihydrolipoyl dehydrogenase: SNAG_0996.
* Glutaryl-CoA => Crotonoyl-CoA. Glutaryl-CoA + Electron-transferring flavoprotein <=> Crotonoyl-CoA + Reduced electron-transferring flavoprotein + CO2 (R02488, EC 1.3.8.6). Catalysed by glutaryl-CoA dehydrogenase: mmgC_2 (SNAG_1868).
* Acetoacetyl-CoA => Acetyl-CoA. 2 Acetyl-CoA <=> CoA + Acetoacetyl-CoA (R00238, EC 2.3.1.9). Catalysed by acetyl-CoA C-acetyltransferase: thlA (SNAG_1866).

Compounds on the reference map, across all species:
Acetyl-CoA; L-Tryptophan; Anthranilate; 2-Oxoadipate; L-Kynurenine; Indolepyruvate; Acetoacetyl-CoA; Tryptamine; Indole; Glutaryl-CoA; 3-Hydroxyanthranilate; Indole-3-acetaldehyde; 5-Hydroxy-L-tryptophan; Serotonin; Crotonoyl-CoA; Indole-3-acetate; Indole-3-ethanol; N-Acetylserotonin; 7,8-Dihydroxykynurenate; (S)-3-Hydroxybutanoyl-CoA; 7,8-Dihydro-7,8-dihydroxykynurenate; 4-(2-Aminophenyl)-2,4-dioxobutanoate; Melatonin; 4-Hydroxy-2-quinolinecarboxylic acid; 2-Aminophenol; 2-Aminophenoxazin-3-one; N-Acetylisatin; 2-Aminomuconate; N-Acetylindoxyl; Xanthurenic acid; (Indol-3-yl)acetamide; L-Formylkynurenine; 2,3-Dihydroxyindole; Indole-3-acetaldehyde oxime; 3-Indoleacetonitrile; 3-Hydroxy-L-kynurenine; (Indol-3-yl)glycolaldehyde; gamma-Oxalocrotonate; 2-Formylaminobenzaldehyde; Quinolinate; 2-Aminomuconate semialdehyde; 2-Amino-3-carboxymuconate semialdehyde; 5-Hydroxyindoleacetaldehyde; 5-Hydroxyindoleacetate; 3-Hydroxykynurenamine; 4,8-Dihydroxyquinoline; 5-Hydroxykynurenamine; 4,6-Dihydroxyquinoline; Cinnavalininate; 5-(3'-Carboxy-3'-oxopropenyl)-4,6-dihydroxypicolinate; Formyl-N-acetyl-5-methoxykynurenamine; 6-Hydroxymelatonin; 3-Methylindolepyruvate; 4-(2-Amino-3-hydroxyphenyl)-2,4-dioxobutanoate; 5-Hydroxyindolepyruvate; Formyl-5-hydroxykynurenamine; 5-Hydroxy-N-formylkynurenine; 5-Hydroxykynurenine; 4-(2-Amino-5-hydroxyphenyl)-2,4-dioxobutanoate; Formylanthranilate; 5-(2'-Formylethyl)-4,6-dihydroxypicolinate; 5-(2'-Carboxyethyl)-4,6-dihydroxypicolinate; 5-(3'-Carboxy-3'-oxopropyl)-4,6-dihydroxypicolinate; Indoxyl; 5-Methoxytryptamine; 5-Methoxyindoleacetate; 6-Hydroxykynurenate; 8-Methoxykynurenate; 3-Methoxyanthranilate; 5-Hydroxyindoleacetylglycine; 3-Methyldioxyindole; 2-Formaminobenzoylacetate; Glucobrassicin; N-Methylserotonin; N-Methyltryptamine; Skatole; Picolinic acid; Indolylmethylthiohydroximate; Indolylmethyl-desulfoglucosinolate; S-(Indolylmethylthiohydroximoyl)-L-cysteine; N-Hydroxyl-tryptamine; (R)-(Indol-3-yl)lactate; 2-Oxoindole-3-acetate; Didemethylasterriquinone D

Related pathways:
* Glycolysis / Gluconeogenesis; Benzoate degradation; Phenylalanine, tyrosine and tryptophan biosynthesis; Aminobenzoate degradation; Nicotinate and nicotinamide metabolism
